GMP biosynthesis in Chryseobacterium wanjuense

Class: Purine metabolism. Proteins placed by automatic annotation (unreviewed entries).

Sub-pathway: GMP from XMP (L-Gln route)
Step 1 of 1: GMP synthase (glutamine-hydrolyzing) (EC 6.3.5.2). Genes: guaA (SAMN05421841_2076, A0A1I0QQI6)
  XMP + L-glutamine + ATP + H2O = GMP + L-glutamate + AMP + diphosphate + 2 H(+) [RHEA:11680]
